Organism: Coriobacterium glomerans PW2. Proteins placed by automatic annotation (unreviewed entries).

Sub-pathway: 2-amino-4-hydroxy-6-hydroxymethyl-7,8-dihydropteridine diphosphate from 7,8-dihydroneopterin triphosphate
Step 3 of 4: dihydroneopterin aldolase (EC 4.1.2.25). Genes: Corgl_0681 (F2N7H9)
  7,8-dihydroneopterin = 6-hydroxymethyl-7,8-dihydropterin + glycolaldehyde [RHEA:10540]

Sub-pathway: 7,8-dihydrofolate from 2-amino-4-hydroxy-6-hydroxymethyl-7,8-dihydropteridine diphosphate and 4-aminobenzoate
Step 1 of 2: dihydropteroate synthase (EC 2.5.1.15); 2-amino-4-hydroxy-6-hydroxymethyldihydropteridine diphosphokinase (EC 2.7.6.3). Genes: Corgl_1731 (F2NB76)
  (7,8-dihydropterin-6-yl)methyl diphosphate + 4-aminobenzoate = 7,8-dihydropteroate + diphosphate [RHEA:19949]
  6-hydroxymethyl-7,8-dihydropterin + ATP = (7,8-dihydropterin-6-yl)methyl diphosphate + AMP + H(+) [RHEA:11412]

Not placed at a step:
Other members. Genes: Corgl_0818 (F2N7N9)

Pathway: tetrahydrofolate biosynthesis (cofactor biosynthesis) in Coriobacterium glomerans PW2.
